A KEGG organism pathway
Organism: Clavibacter californiensis (Prokaryotes > Bacteria > Actinomycetota > Clavibacter)
Genes are placed on KEGG's reference pathway by orthology. The organism may not use every step.
Only part of this genome's gene assignments is listed here.

Reactions:
* Methylphosphonate => alpha-D-Ribose 1-methylphosphonate 5-triphosphate. ATP + Methylphosphonate <=> alpha-D-Ribose 1-methylphosphonate 5-triphosphate + Adenine (R10185, EC 2.7.8.37). Catalysed by alpha-D-ribose 1-methylphosphonate 5-triphosphate synthase subunit PhnL: phnL (FGD68_03845); alpha-D-ribose 1-methylphosphonate 5-triphosphate synthase subunit PhnI: FGD68_03860; alpha-D-ribose 1-methylphosphonate 5-triphosphate synthase subunit PhnH: phnH (FGD68_03865); alpha-D-ribose 1-methylphosphonate 5-triphosphate synthase subunit PhnG: phnG (FGD68_03870).
* alpha-D-Ribose 1-methylphosphonate 5-triphosphate => alpha-D-Ribose 1-methylphosphonate 5-phosphate. alpha-D-Ribose 1-methylphosphonate 5-triphosphate + H2O <=> alpha-D-Ribose 1-methylphosphonate 5-phosphate + Diphosphate (R10186, EC 3.6.1.63). Catalysed by alpha-D-ribose 1-methylphosphonate 5-triphosphate diphosphatase: FGD68_03835.
* alpha-D-Ribose 1-methylphosphonate 5-phosphate => Methane + alpha-D-Ribose 1,2-cyclic phosphate 5-phosphate. alpha-D-Ribose 1-methylphosphonate 5-phosphate + S-Adenosyl-L-methionine + Reduced acceptor <=> alpha-D-Ribose 1,2-cyclic phosphate 5-phosphate + Methane + L-Methionine + 5'-Deoxyadenosine + Acceptor (R10204, EC 4.7.1.1). Catalysed by alpha-D-ribose 1-methylphosphonate 5-phosphate C-P lyase: FGD68_03855.

Name of this pathway: Phosphonate and phosphinate metabolism - Clavibacter californiensis
KEGG pathway ccaf00440
Class: Metabolism > Metabolism of other amino acids

Natural products containing carbon-phosphorous bonds, so-called C-P compounds, are derivatives of phosphonate and phosphinate with substitution of alkyl group for hydrogen of phosphorus-hydrogen bonds. C-P compounds have been found in many organisms, but only protists and bacteria, mostly Actinobacteria, have biosynthetic capacity. A common reaction in the biosynthetic pathway is C-P bond forming reaction from phosphoenolpyruvate (PEP) to phosphonopyruvate (PnPy) catalyzed by PEP phosphomutase. 2-Aminoethylphosphonate (AEP) is the most abundant C-P compound in the natural world. AEP derivatives include phosphonoprotein, phosphonoglycan, and phosphonolipid. Other known C-P compounds are bioactive substances used in medicine (antibiotics) and agriculture (herbicide) such as fosfomycin, FR-33289, rhizocticin, and bialaphos.
